Hydrogen sulfide biosynthesis in Prosthecobacter debontii

Class: Sulfur metabolism. Proteins placed by automatic annotation (unreviewed entries).

Sub-pathway: sulfite from sulfate
Step 2 of 3: adenylyl-sulfate kinase (EC 2.7.1.25). Genes: SAMN02745166_00329 (A0A1T4WIJ9)
  adenosine 5'-phosphosulfate + ATP = 3'-phosphoadenylyl sulfate + ADP + H(+) [RHEA:24152]

Sub-pathway: hydrogen sulfide from sulfite (NADPH route)
Step 1 of 1: assimilatory sulfite reductase (NADPH) (EC 1.8.1.2). Genes: cysI (SAMN02745166_01276, A0A1T4X9M9)
  hydrogen sulfide + 3 NADP(+) + 3 H2O = sulfite + 3 NADPH + 4 H(+) [RHEA:13801]
